Organism: Aspergillus transmontanensis. Proteins placed by automatic annotation (unreviewed entries).

Member: tRNA (guanine(46)-N(7))-methyltransferase (EC 2.1.1.33). Genes: TRM8 (BDV41DRAFT_206375, A0A5N6W2K8)
  guanosine(46) in tRNA + S-adenosyl-L-methionine = N(7)-methylguanosine(46) in tRNA + S-adenosyl-L-homocysteine [RHEA:42708]
Other members. Genes: BDV41DRAFT_521265 (A0A5N6WH54)

Pathway: N(7)-methylguanine-tRNA biosynthesis (trna modification) in Aspergillus transmontanensis.
